# Protein homeostasis > ubiquitin-proteasome system > 26S proteasome > 19S regulatory particle > non-ATPase components > regulatory component RPN8

Organism: Brassica rapa
Source: MapMan bin assignment (PLAZA 5.0)

Genes assigned to this bin (3):
- BraA10t45100Z
- BraA03t09606Z
- BraA02t04862Z

Identifier: 19.2.5.2.2.7
Parent bin: Protein homeostasis > ubiquitin-proteasome system > 26S proteasome > 19S regulatory particle > non-ATPase components
